Pathway: Pentose and glucuronate interconversions - Riemerella anatipestifer ATCC 11845 = DSM 15868
KEGG pathway rai00040
Organism: Riemerella anatipestifer ATCC 11845 = DSM 15868 (Prokaryotes > Bacteria > Bacteroidota > Riemerella)
Projected from a reference pathway through KEGG orthologs, so not all of it need apply to this organism.
Class: Metabolism > Carbohydrate metabolism

[Reactions]
* UDP-glucose <=> UDP-glucuronate. UDP-glucose + H2O + 2 NAD+ <=> UDP-glucuronate + 2 NADH + 2 H+ (R00286, EC 1.1.1.22). Catalysed by UDPglucose 6-dehydrogenase: RA0C_1769.
* D-Ribulose 5-phosphate <=> D-Xylulose 5-phosphate (R01529, EC 5.1.3.1). Catalysed by ribulose-phosphate 3-epimerase: RA0C_0912.
